Organism: Cucumis sativus L.
Source: MapMan bin assignment (PLAZA 5.0)

Genes assigned to this bin (1):
- CsaV3_3G018980

MapMan bin: Amino acid metabolism > degradation > cysteine > mercaptopyruvate sulfurtransferase
Identifier: 4.2.6.1
Parent bin: Amino acid metabolism > degradation > cysteine
